Organism: Salinisphaera japonica YTM-1. Proteins placed by automatic annotation (unreviewed entries).

Sub-pathway: glutathione from L-cysteine and L-glutamate
Step 2 of 2: glutathione synthase (EC 6.3.2.3). Genes: gshB (SAJA_14975, A0A423PE52)
  gamma-L-glutamyl-L-cysteine + glycine + ATP = glutathione + ADP + phosphate + H(+) [RHEA:13557]

Pathway: glutathione biosynthesis (sulfur metabolism) in Salinisphaera japonica YTM-1.
